A KEGG organism pathway
Organism: Alteracholeplasma palmae (Prokaryotes > Bacteria > Mycoplasmatota > Acholeplasma)
Genes are placed on KEGG's reference pathway by orthology. The organism may not use every step.

Reaction sequence 1
1) Pyruvate + Thiamin diphosphate => 2-(alpha-Hydroxyethyl)thiamine diphosphate. Pyruvate + Thiamin diphosphate <=> 2-(alpha-Hydroxyethyl)thiamine diphosphate + CO2 (R00014, EC 1.2.4.1). Catalysed by pyruvate dehydrogenase E1 component subunit alpha: acoA (BN85401510); pyruvate dehydrogenase E1 component subunit beta: acoB (BN85401520).
2) 2-(alpha-Hydroxyethyl)thiamine diphosphate + Enzyme N6-(lipoyl)lysine <=> [Dihydrolipoyllysine-residue acetyltransferase] S-acetyldihydrolipoyllysine + Thiamin diphosphate (R03270, EC 1.2.4.1). Catalysed by pyruvate dehydrogenase E1 component subunit alpha: acoA; pyruvate dehydrogenase E1 component subunit beta: acoB.
3) [Dihydrolipoyllysine-residue acetyltransferase] S-acetyldihydrolipoyllysine <=> Acetyl-CoA + Enzyme N6-(dihydrolipoyl)lysine. Acetyl-CoA + Enzyme N6-(dihydrolipoyl)lysine <=> CoA + [Dihydrolipoyllysine-residue acetyltransferase] S-acetyldihydrolipoyllysine (R02569, EC 2.3.1.12). Catalysed by pyruvate dehydrogenase E2 component (dihydrolipoyllysine-residue acetyltransferase): aceF (BN85401530).
  Alternative to steps 1-3: Pyruvate => Acetyl-CoA. Pyruvate + CoA + NAD+ <=> Acetyl-CoA + CO2 + NADH + H+ (R00209, EC 1.2.1.104). Catalysed by pyruvate dehydrogenase E1 component subunit alpha: acoA; pyruvate dehydrogenase E1 component subunit beta: acoB; dihydrolipoyl dehydrogenase: lpd (BN85401540); pyruvate dehydrogenase E2 component (dihydrolipoyllysine-residue acetyltransferase): aceF.
4) Enzyme N6-(dihydrolipoyl)lysine <=> Enzyme N6-(lipoyl)lysine. Enzyme N6-(dihydrolipoyl)lysine + NAD+ <=> Enzyme N6-(lipoyl)lysine + NADH + H+ (R07618, EC 1.8.1.4). Catalysed by dihydrolipoyl dehydrogenase: lpd.

Reaction sequence 2
1) Acetyl-CoA <=> Acetyl phosphate. Acetyl-CoA + Orthophosphate <=> CoA + Acetyl phosphate (R00230, EC 2.3.1.8). Catalysed by putative phosphotransacetylase: pduL (BN85400700).
2) Acetyl phosphate <=> Acetate. ATP + Acetate <=> ADP + Acetyl phosphate (R00315, EC 2.7.2.1). Catalysed by acetate kinase: ackA (BN85410590).

Further reactions
  Phosphoenolpyruvate => Pyruvate. ATP + Pyruvate <=> ADP + Phosphoenolpyruvate (R00200, EC 2.7.1.40). Catalysed by pyruvate kinase: pykF (BN85411790).
  Acetyl-CoA + Formate <=> Pyruvate. Acetyl-CoA + Formate <=> CoA + Pyruvate (R00212, EC 2.3.1.54). Catalysed by formate C-acetyltransferase: pfl (BN85413890).
  Acetyl-CoA => Acetoacetyl-CoA. 2 Acetyl-CoA <=> CoA + Acetoacetyl-CoA (R00238, EC 2.3.1.9). Catalysed by acetyl-CoA C-acetyltransferase: atoB (BN85412020).
  Acetyl-CoA => Malonyl-CoA. ATP + Acetyl-CoA + HCO3- <=> ADP + Orthophosphate + Malonyl-CoA (R00742, EC 6.4.1.2). Catalysed by acetyl-CoA carboxylase, biotin carboxylase subunit: accC (BN85410980); acetyl-CoA carboxylase carboxyl transferase subunit alpha: accA (BN85410960); acetyl-CoA carboxylase carboxyl transferase subunit beta: accD (BN85410970); acetyl-CoA carboxylase biotin carboxyl carrier protein: accB (BN85410990).
  Phosphoenolpyruvate => Pyruvate. Nucleoside triphosphate + Pyruvate <=> NDP + Phosphoenolpyruvate (R02320, EC 2.7.1.40). Catalysed by pyruvate kinase: pykF.
  (S)-Lactate <=> Pyruvate. (S)-Lactate + NAD+ <=> Pyruvate + NADH + H+ (R00703, EC 1.1.1.27). Catalysed by L-lactate dehydrogenase: ldhA (BN85409090).
  Acetaldehyde <=> Acetyl-CoA. Acetaldehyde + CoA + NAD+ <=> Acetyl-CoA + NADH + H+ (R00228, EC 1.2.1.10). Catalysed by acetaldehyde dehydrogenase / alcohol dehydrogenase: BN85406500.
  Acetaldehyde <=> Acetate. Acetaldehyde + NAD+ + H2O <=> Acetate + NADH + H+ (R00710, EC 1.2.1.3). Catalysed by aldehyde dehydrogenase (NAD+): BN85405530.
  Ethanol <=> Acetaldehyde. Ethanol + NAD+ <=> Acetaldehyde + NADH + H+ (R00754, EC 1.1.1.1). Catalysed by acetaldehyde dehydrogenase / alcohol dehydrogenase: BN85406500.
  (R)-S-Lactoylglutathione => (R)-Lactate. (R)-S-Lactoylglutathione + H2O <=> Glutathione + (R)-Lactate (R01736, EC 3.1.2.6). Catalysed by hydroxyacylglutathione hydrolase: gloB (BN85405730), BN85407610.
  Methylglyoxal <=> (S)-Lactaldehyde. (S)-Lactaldehyde + NADP+ <=> Methylglyoxal + NADPH + H+ (R02260, EC 1.1.1.283). Catalysed by methylglyoxal/glyoxal reductase: BN85405070.

The pathway described above: Pyruvate metabolism - Alteracholeplasma palmae
KEGG pathway apal00620
Class: Metabolism > Carbohydrate metabolism

Modules complete in this genome
  Phosphate acetyltransferase-acetate kinase pathway, acetyl-CoA => acetate (M00579)
  Pyruvate oxidation, pyruvate => acetyl-CoA (M00307)
